Pathway: Lipoic acid metabolism - Coprinopsis cinerea (gray shag)
KEGG pathway cci00785
Organism: Coprinopsis cinerea (gray shag) (Eukaryotes > Fungi > Basidiomycetes > Agaricomycetes)
Derived from the reference map by orthology, which does not show that the pathway is active here.
Class: Metabolism > Metabolism of cofactors and vitamins

Pyruvate oxidation, pyruvate => acetyl-CoA (module M00307, complete in this genome):
1) Pyruvate + Thiamin diphosphate => 2-(alpha-Hydroxyethyl)thiamine diphosphate. Pyruvate + Thiamin diphosphate <=> 2-(alpha-Hydroxyethyl)thiamine diphosphate + CO2 (R00014, EC 1.2.4.1). Catalysed by pyruvate dehydrogenase E1 component subunit alpha: CC1G_09082; pyruvate dehydrogenase E1 component subunit beta: CC1G_00368.
2) 2-(alpha-Hydroxyethyl)thiamine diphosphate + Enzyme N6-(lipoyl)lysine <=> [Dihydrolipoyllysine-residue acetyltransferase] S-acetyldihydrolipoyllysine + Thiamin diphosphate (R03270, EC 1.2.4.1). Catalysed by pyruvate dehydrogenase E1 component subunit alpha: CC1G_09082; pyruvate dehydrogenase E1 component subunit beta: CC1G_00368.
3) [Dihydrolipoyllysine-residue acetyltransferase] S-acetyldihydrolipoyllysine => Acetyl-CoA + Enzyme N6-(dihydrolipoyl)lysine. Acetyl-CoA + Enzyme N6-(dihydrolipoyl)lysine <=> CoA + [Dihydrolipoyllysine-residue acetyltransferase] S-acetyldihydrolipoyllysine (R02569, EC 2.3.1.12). Catalysed by pyruvate dehydrogenase E2 component (dihydrolipoyllysine-residue acetyltransferase): CC1G_06806.
* Alternative to steps 1-3: Pyruvate => Acetyl-CoA. Pyruvate + CoA + NAD+ <=> Acetyl-CoA + CO2 + NADH + H+ (R00209, EC 1.2.1.104). Catalysed by pyruvate dehydrogenase E1 component subunit alpha: CC1G_09082; pyruvate dehydrogenase E1 component subunit beta: CC1G_00368; dihydrolipoyl dehydrogenase: CC1G_07310; pyruvate dehydrogenase E2 component (dihydrolipoyllysine-residue acetyltransferase): CC1G_06806.
4) Enzyme N6-(dihydrolipoyl)lysine <=> Enzyme N6-(lipoyl)lysine. Enzyme N6-(dihydrolipoyl)lysine + NAD+ <=> Enzyme N6-(lipoyl)lysine + NADH + H+ (R07618, EC 1.8.1.4). Catalysed by dihydrolipoyl dehydrogenase: CC1G_07310.

Glycine cleavage system (module M00621, complete in this genome):
1) Glycine + Lipoylprotein <=> [Protein]-S8-aminomethyldihydrolipoyllysine + CO2 (R03425, EC 1.4.4.2). Catalysed by glycine cleavage system P protein (glycine dehydrogenase): CC1G_01843.
2) [Protein]-S8-aminomethyldihydrolipoyllysine + Tetrahydrofolate <=> Dihydrolipoylprotein + 5,10-Methylenetetrahydrofolate + Ammonia (R04125, EC 2.1.2.10). Catalysed by glycine cleavage system T protein (aminomethyltransferase): CC1G_04041.
3) Dihydrolipoylprotein <=> Lipoylprotein. Dihydrolipoylprotein + NAD+ <=> Lipoylprotein + NADH + H+ (R03815, EC 1.8.1.4). Catalysed by dihydrolipoyl dehydrogenase: CC1G_07310.
4) From the substrate of step 2: Glycine + Tetrahydrofolate => Ammonia + 5,10-Methylenetetrahydrofolate. Glycine + Tetrahydrofolate + NAD+ <=> 5,10-Methylenetetrahydrofolate + Ammonia + CO2 + NADH + H+ (R01221, EC 1.4.1.27). Catalysed by glycine cleavage system P protein (glycine dehydrogenase): CC1G_01843; dihydrolipoyl dehydrogenase: CC1G_07310; glycine cleavage system T protein (aminomethyltransferase): CC1G_04041; glycine cleavage system H protein: CC1G_06761.

Lipoic acid biosynthesis, eukaryotes, octanoyl-ACP => dihydrolipoyl-H (module M00882, complete in this genome):
1) Octanoyl-[acp] => [Glycine cleavage system H]-N6-octanoyl-L-lysine. Octanoyl-[acp] + Glycine cleavage system H <=> [Glycine cleavage system H]-N6-octanoyl-L-lysine + Acyl-carrier protein (R12428, EC 2.3.1.181). Catalysed by lipoyl(octanoyl) transferase 2: CC1G_01675.
2) [Glycine cleavage system H]-N6-octanoyl-L-lysine => Dihydrolipoylprotein. [Glycine cleavage system H]-N6-octanoyl-L-lysine + [Fe-S] cluster scaffold protein carrying a [4Fe-4S]2+ cluster + 2 S-Adenosyl-L-methionine + 2 Reduced [2Fe-2S] ferredoxin + 8 H+ <=> Dihydrolipoylprotein + [Fe-S] cluster scaffold protein + 2 Hydrogen sulfide + 4 Fe2+ + 2 L-Methionine + 2 5'-Deoxyadenosine + 2 Oxidized [2Fe-2S] ferredoxin (R12424, EC 2.8.1.8). Catalysed by lipoyl synthase: CC1G_03624.

Further reactions:
* [Lipoyl-carrier protein E2]-N6-octanoyl-L-lysine => Enzyme N6-(dihydrolipoyl)lysine. [Lipoyl-carrier protein E2]-N6-octanoyl-L-lysine + [Fe-S] cluster scaffold protein carrying a [4Fe-4S]2+ cluster + 2 S-Adenosyl-L-methionine + 2 Reduced [2Fe-2S] ferredoxin + 8 H+ <=> Enzyme N6-(dihydrolipoyl)lysine + [Fe-S] cluster scaffold protein + 2 Hydrogen sulfide + 4 Fe2+ + 2 L-Methionine + 2 5'-Deoxyadenosine + 2 Oxidized [2Fe-2S] ferredoxin (R12423, EC 2.8.1.8). Catalysed by lipoyl synthase: CC1G_03624.
* Links Enzyme N6-(dihydrolipoyl)lysine + 2-Methylpropanoyl-CoA and [Dihydrolipoyllysine-residue (2-methylpropanoyl)transferase] S-(2-methylpropanoyl)dihydrolipoyllysine. 2-Methylpropanoyl-CoA + Enzyme N6-(dihydrolipoyl)lysine <=> CoA + [Dihydrolipoyllysine-residue (2-methylpropanoyl)transferase] S-(2-methylpropanoyl)dihydrolipoyllysine (R02662, EC 2.3.1.168). Catalysed by 2-oxoisovalerate dehydrogenase E2 component (dihydrolipoyl transacylase): CC1G_12062.
* Links Enzyme N6-(dihydrolipoyl)lysine + (S)-2-Methylbutanoyl-CoA and [Dihydrolipoyllysine-residue (2-methylpropanoyl)transferase] S-(2-methylbutanoyl)dihydrolipoyllysine. (S)-2-Methylbutanoyl-CoA + Enzyme N6-(dihydrolipoyl)lysine <=> CoA + [Dihydrolipoyllysine-residue (2-methylpropanoyl)transferase] S-(2-methylbutanoyl)dihydrolipoyllysine (R03174, EC 2.3.1.168). Catalysed by 2-oxoisovalerate dehydrogenase E2 component (dihydrolipoyl transacylase): CC1G_12062.
* Links Enzyme N6-(dihydrolipoyl)lysine + 3-Methylbutanoyl-CoA and [Dihydrolipoyllysine-residue (2-methylpropanoyl)transferase] S-(3-methylbutanoyl)dihydrolipoyllysine. 3-Methylbutanoyl-CoA + Enzyme N6-(dihydrolipoyl)lysine <=> CoA + [Dihydrolipoyllysine-residue (2-methylpropanoyl)transferase] S-(3-methylbutanoyl)dihydrolipoyllysine (R04097, EC 2.3.1.168). Catalysed by 2-oxoisovalerate dehydrogenase E2 component (dihydrolipoyl transacylase): CC1G_12062.
* 2-Oxoglutarate + Thiamin diphosphate => 3-Carboxy-1-hydroxypropyl-ThPP. 2-Oxoglutarate + Thiamin diphosphate <=> 3-Carboxy-1-hydroxypropyl-ThPP + CO2 (R00621, EC 1.2.4.2). Catalysed by 2-oxoglutarate dehydrogenase E1 component: CC1G_12439.
* 3-Carboxy-1-hydroxypropyl-ThPP + Enzyme N6-(lipoyl)lysine <=> [Dihydrolipoyllysine-residue succinyltransferase] S-succinyldihydrolipoyllysine + Thiamin diphosphate (R03316, EC 1.2.4.2). Catalysed by 2-oxoglutarate dehydrogenase E1 component: CC1G_12439.
* Links Thiamin diphosphate + 3-Methyl-2-oxobutanoic acid and 2-Methyl-1-hydroxypropyl-ThPP. 3-Methyl-2-oxobutanoic acid + Thiamin diphosphate <=> 2-Methyl-1-hydroxypropyl-ThPP + CO2 (R07599, EC 1.2.4.4). Catalysed by 2-oxoisovalerate dehydrogenase E1 component subunit alpha: CC1G_02992; 2-oxoisovalerate dehydrogenase E1 component subunit beta: CC1G_01195.
* Links 2-Methyl-1-hydroxypropyl-ThPP + Enzyme N6-(lipoyl)lysine and Thiamin diphosphate + [Dihydrolipoyllysine-residue (2-methylpropanoyl)transferase] S-(2-methylpropanoyl)dihydrolipoyllysine. 2-Methyl-1-hydroxypropyl-ThPP + Enzyme N6-(lipoyl)lysine <=> [Dihydrolipoyllysine-residue (2-methylpropanoyl)transferase] S-(2-methylpropanoyl)dihydrolipoyllysine + Thiamin diphosphate (R07600, EC 1.2.4.4). Catalysed by 2-oxoisovalerate dehydrogenase E1 component subunit alpha: CC1G_02992; 2-oxoisovalerate dehydrogenase E1 component subunit beta: CC1G_01195.
* Links Thiamin diphosphate + 4-Methyl-2-oxopentanoate and 3-Methyl-1-hydroxybutyl-ThPP. 4-Methyl-2-oxopentanoate + Thiamin diphosphate <=> 3-Methyl-1-hydroxybutyl-ThPP + CO2 (R07601, EC 1.2.4.4). Catalysed by 2-oxoisovalerate dehydrogenase E1 component subunit alpha: CC1G_02992; 2-oxoisovalerate dehydrogenase E1 component subunit beta: CC1G_01195.
* Links 3-Methyl-1-hydroxybutyl-ThPP + Enzyme N6-(lipoyl)lysine and Thiamin diphosphate + [Dihydrolipoyllysine-residue (2-methylpropanoyl)transferase] S-(3-methylbutanoyl)dihydrolipoyllysine. 3-Methyl-1-hydroxybutyl-ThPP + Enzyme N6-(lipoyl)lysine <=> [Dihydrolipoyllysine-residue (2-methylpropanoyl)transferase] S-(3-methylbutanoyl)dihydrolipoyllysine + Thiamin diphosphate (R07602, EC 1.2.4.4). Catalysed by 2-oxoisovalerate dehydrogenase E1 component subunit alpha: CC1G_02992; 2-oxoisovalerate dehydrogenase E1 component subunit beta: CC1G_01195.
* Links Thiamin diphosphate + (S)-3-Methyl-2-oxopentanoic acid and 2-Methyl-1-hydroxybutyl-ThPP. (S)-3-Methyl-2-oxopentanoic acid + Thiamin diphosphate <=> 2-Methyl-1-hydroxybutyl-ThPP + CO2 (R07603, EC 1.2.4.4). Catalysed by 2-oxoisovalerate dehydrogenase E1 component subunit alpha: CC1G_02992; 2-oxoisovalerate dehydrogenase E1 component subunit beta: CC1G_01195.
* Links 2-Methyl-1-hydroxybutyl-ThPP + Enzyme N6-(lipoyl)lysine and Thiamin diphosphate + [Dihydrolipoyllysine-residue (2-methylpropanoyl)transferase] S-(2-methylbutanoyl)dihydrolipoyllysine. 2-Methyl-1-hydroxybutyl-ThPP + Enzyme N6-(lipoyl)lysine <=> [Dihydrolipoyllysine-residue (2-methylpropanoyl)transferase] S-(2-methylbutanoyl)dihydrolipoyllysine + Thiamin diphosphate (R07604, EC 1.2.4.4). Catalysed by 2-oxoisovalerate dehydrogenase E1 component subunit alpha: CC1G_02992; 2-oxoisovalerate dehydrogenase E1 component subunit beta: CC1G_01195.
* Thiamin diphosphate + 2-Oxoadipate => 4-Carboxy-1-hydroxybutyryl-ThPP. 2-Oxoadipate + Thiamin diphosphate <=> 4-Carboxy-1-hydroxybutyryl-ThPP + CO2 (R13166, EC 1.2.4.-). Catalysed by 2-oxoadipate dehydrogenase E1 component: CC1G_03565.
* 4-Carboxy-1-hydroxybutyryl-ThPP + Enzyme N6-(lipoyl)lysine <=> [Dihydrolipoyllysine-residue succinyltransferase] S-glutaryldihydrolipoyllysine + Thiamin diphosphate (R13167, EC 1.2.4.-). Catalysed by 2-oxoadipate dehydrogenase E1 component: CC1G_03565.
* [Dihydrolipoyllysine-residue succinyltransferase] S-glutaryldihydrolipoyllysine => Enzyme N6-(dihydrolipoyl)lysine + Glutaryl-CoA. Glutaryl-CoA + Enzyme N6-(dihydrolipoyl)lysine <=> CoA + [Dihydrolipoyllysine-residue succinyltransferase] S-glutaryldihydrolipoyllysine (R02571, EC 2.3.1.61). Catalysed by 2-oxoglutarate dehydrogenase E2 component (dihydrolipoamide succinyltransferase): CC1G_07689.
* [Dihydrolipoyllysine-residue succinyltransferase] S-succinyldihydrolipoyllysine => Succinyl-CoA + Enzyme N6-(dihydrolipoyl)lysine. Succinyl-CoA + Enzyme N6-(dihydrolipoyl)lysine <=> CoA + [Dihydrolipoyllysine-residue succinyltransferase] S-succinyldihydrolipoyllysine (R02570, EC 2.3.1.61). Catalysed by 2-oxoglutarate dehydrogenase E2 component (dihydrolipoamide succinyltransferase): CC1G_07689.
* (R)-Lipoate => Lipoyl-AMP. ATP + (R)-Lipoate <=> Diphosphate + Lipoyl-AMP (R07770, EC 6.3.1.20). Catalysed by lipoate---protein ligase: CC1G_08866.
* Octanoic acid => [Lipoyl-carrier protein E2]-N6-octanoyl-L-lysine. ATP + Octanoic acid + Lipoyl-carrier protein E2 <=> [Lipoyl-carrier protein E2]-N6-octanoyl-L-lysine + AMP + Diphosphate (R12429, EC 6.3.1.20). Catalysed by lipoate---protein ligase: CC1G_08866.
* (R)-Lipoate => Lipoylprotein. ATP + (R)-Lipoate + Glycine cleavage system H <=> Lipoylprotein + AMP + Diphosphate (R12433, EC 6.3.1.20). Catalysed by lipoate---protein ligase: CC1G_08866.
* Dihydrolipoate => Dihydrolipoyl-AMP. ATP + Dihydrolipoate <=> Dihydrolipoyl-AMP + Diphosphate (R12434). Catalysed by lipoate---protein ligase: CC1G_08866.
* (R)-Lipoate => Enzyme N6-(lipoyl)lysine. ATP + (R)-Lipoate + Lipoyl-carrier protein E2 <=> Enzyme N6-(lipoyl)lysine + AMP + Diphosphate (R12449, EC 6.3.1.20). Catalysed by lipoate---protein ligase: CC1G_08866.

Modules complete in this genome:
* Glycine cleavage system (M00621)
* Pyruvate oxidation, pyruvate => acetyl-CoA (M00307)
* Lipoic acid biosynthesis, eukaryotes, octanoyl-ACP => dihydrolipoyl-H (M00882)
